Polycyclic aromatic hydrocarbon degradation - Roseovarius rhodophyticola
KEGG pathway rrl00624
Organism: Roseovarius rhodophyticola (Prokaryotes > Bacteria > Alphaproteobacteria > Roseovarius)
Genes are placed on KEGG's reference pathway by orthology. The organism may not use every step.
Only part of this genome's gene assignments is listed here.
Class: Metabolism > Xenobiotics biodegradation and metabolism

Reactions
3,4-Dihydroxybenzoate => 3-Carboxy-cis,cis-muconate. 3,4-Dihydroxybenzoate + Oxygen <=> 3-Carboxy-cis,cis-muconate (R01631, EC 1.13.11.3). Catalysed by protocatechuate 3,4-dioxygenase, alpha subunit: pcaG (RZS32_002450); protocatechuate 3,4-dioxygenase, beta subunit: pcaH (RZS32_002445).
